Organism: Crocuta crocuta. Proteins placed by automatic annotation (unreviewed entries).

Member: ceramide glucosyltransferase (EC 2.4.1.80). Genes: Ugcg (FOF47_R21562, A0A6G1ARS6)
  an N-acylsphing-4-enine + UDP-alpha-D-glucose = a beta-D-glucosyl-(1<->1')-N-acylsphing-4-enine + UDP + H(+) [RHEA:12088]
  UDP-alpha-D-xylose + an N-acylsphing-4-enine = a beta-D-xylosyl-(1<->1')-N-acylsphing-4-enine + UDP + H(+) [RHEA:70243]
  N-(9Z-octadecenoyl)-sphing-4-enine + UDP-alpha-D-xylose = beta-D-xylosyl-(1<->1')-N-(9Z-octadecenoyl)-sphing-4-enine + UDP + H(+) [RHEA:70247]
Member: sphingomyelin phosphodiesterase (EC 3.1.4.12). Genes: Smpd3_0 (FOF47_R14369, A0A6G1B860)
  a sphingomyelin + H2O = phosphocholine + an N-acylsphing-4-enine + H(+) [RHEA:19253]
  an N-(acyl)-sphingosylphosphocholine + H2O = an N-acyl-sphingoid base + phosphocholine + H(+) [RHEA:45300]
  1-O-octadecyl-sn-glycero-3-phosphocholine + H2O = 1-O-octadecyl-sn-glycerol + phosphocholine + H(+) [RHEA:39923]
  a sphingosylphosphocholine + H2O = a sphingoid base + phosphocholine + H(+) [RHEA:45296]
  1-hexadecanoyl-sn-glycero-3-phosphocholine + H2O = 1-hexadecanoyl-sn-glycerol + phosphocholine + H(+) [RHEA:41119]
  N-(hexadecanoyl)-sphing-4-enine-1-phosphocholine + H2O = N-hexadecanoylsphing-4-enine + phosphocholine + H(+) [RHEA:45644]
  N-(tetracosanoyl)-sphing-4-enine-1-phosphocholine + H2O = N-tetracosanoyl-sphing-4-enine + phosphocholine + H(+) [RHEA:45324]
  N-(15Z-tetracosenoyl)sphing-4-enine-1-phosphocholine + H2O = N-(15Z-tetracosenoyl)-sphing-4-enine + phosphocholine + H(+) [RHEA:45320]
Member: ceramidase (EC 3.5.1.23). Genes: Acer3 (FOF47_R22391, A0A6G1AU61), Acer2 (FOF47_R08725, A0A6G1AY41), Acer1 (FOF47_R20545, A0A6G1BH06)
  an N-acylsphing-4-enine + H2O = sphing-4-enine + a fatty acid [RHEA:20856]
  N-(9Z-octadecenoyl)-sphing-4-enine + H2O = sphing-4-enine + (9Z)-octadecenoate [RHEA:41299]
  an N-acylsphinganine + H2O = sphinganine + a fatty acid [RHEA:33551]
Member: sphingosine N-acyltransferase (EC 2.3.1.24). Genes: Cers2 (FOF47_R19022, A0A6G1AMT9)
  sphing-4-enine + a fatty acyl-CoA = an N-acylsphing-4-enine + CoA + H(+) [RHEA:23768]
  sphinganine + octadecanoyl-CoA = N-(octadecanoyl)-sphinganine + CoA + H(+) [RHEA:36547]
  hexacosanoyl-CoA + sphinganine = N-hexacosanoylsphinganine + CoA + H(+) [RHEA:33351]
  eicosanoyl-CoA + sphinganine = N-eicosanoylsphinganine + CoA + H(+) [RHEA:36555]
  tetracosanoyl-CoA + sphinganine = N-tetracosanoylsphinganine + CoA + H(+) [RHEA:33591]
  docosanoyl-CoA + sphinganine = N-docosanoylsphinganine + CoA + H(+) [RHEA:36535]
  sphing-4-enine + octadecanoyl-CoA = N-octadecanoylsphing-4-enine + CoA + H(+) [RHEA:36691]
Member. Genes: Cers6 (FOF47_R18321, A0A6G1A670), Cope_1 (FOF47_R13005, A0A6G1AIS5)
  sphinganine + octadecanoyl-CoA = N-(octadecanoyl)-sphinganine + CoA + H(+) [RHEA:36547]
Member: sphingosine N-acyltransferase (EC 2.3.1.24). Genes: Cers4 (FOF47_R02632, A0A6G1ABS2), Cers3 (FOF47_R01450, A0A6G1B0L6), Cers5 (FOF47_R10464, A0A6G1BAZ0)
  sphinganine + octadecanoyl-CoA = N-(octadecanoyl)-sphinganine + CoA + H(+) [RHEA:36547]
  sphing-4-enine + a fatty acyl-CoA = an N-acylsphing-4-enine + CoA + H(+) [RHEA:23768]
  hexacosanoyl-CoA + sphinganine = N-hexacosanoylsphinganine + CoA + H(+) [RHEA:33351]
  eicosanoyl-CoA + sphinganine = N-eicosanoylsphinganine + CoA + H(+) [RHEA:36555]
  docosanoyl-CoA + sphinganine = N-docosanoylsphinganine + CoA + H(+) [RHEA:36535]
  tetracosanoyl-CoA + sphinganine = N-tetracosanoylsphinganine + CoA + H(+) [RHEA:33591]
  sphing-4-enine + octadecanoyl-CoA = N-octadecanoylsphing-4-enine + CoA + H(+) [RHEA:36691]

Pathway: sphingolipid metabolism (lipid metabolism) in Crocuta crocuta.
